Organism: Ignelater luminosus. Proteins placed by automatic annotation (unreviewed entries).

Sub-pathway: isopentenyl diphosphate from (R)-mevalonate
Step 1 of 3: mevalonate kinase (EC 2.7.1.36). Genes: ILUMI_04909 (A0A8K0GGV8)
  (R)-mevalonate + ATP = (R)-5-phosphomevalonate + ADP + H(+) [RHEA:17065]

Not placed at a step:
Other members. Genes: ILUMI_04076 (A0A8K0GLJ3)

Pathway: isopentenyl diphosphate biosynthesis via mevalonate pathway (isoprenoid biosynthesis) in Ignelater luminosus.
